One subsystem of EMBL GEMs Glycomyces sambucus CGMCC 4 3147, a genome-scale metabolic model of Glycomyces sambucus CGMCC 4 3147: 6 reactions and 3 genes.
The model file names no subsystems; reactions are grouped by the subsystem or pathway that their identifiers have in BiGG, VMH, KEGG or MetaCyc, so a group may be only a fragment of its pathway.

- Reduced FMN + O2 + Taurine -> Aminoacetaldehyde + FMN + H+ + H2O + Sulfite in the cytosol. FMNH2 dependent monooxygenase, encoded by WP_091051893.1.
- Aminoacetaldehyde + H2O + NAD+ -> Glycine + 2 H+ + NADH in the cytosol. Aminoacetaldehyde oxidation, no gene assigned.
- H2O + Bimane conjugated mycothiol (mtb) -> 1D-myo-inositol 2-deoxy-D-glucopyranoside + Acetyl-cystine-bimane in the cytosol. MSHAMID, encoded by WP_091053728.1.
- Acetyl-CoA + Cys-1D-myo-inositol 2-deoxy-D-glucopyranoside -> CoA + Mycothiol (reduced) in the cytosol. Mycothiol synthase, encoded by WP_091051823.1.
- 3 H2O + 3 NADP+ + Methanethiol <-> 4 H+ + Methanesulfonate + 3 NADPH in the cytosol. Metanesulfonate reductase  NADPH2 (EC 1.8.2.2), no gene assigned.
- H2O + 3'-Phosphoadenylyl sulfate -> 2 H+ + Adenosine 3',5'-bisphosphate + Sulfate in the cytosol. PAPSSH (EC 3.6.2.2), no gene assigned.

Subsystem: Sulfur metabolism